Organism: Jaminaea rosea. Proteins placed by automatic annotation (unreviewed entries).

Other members. Genes: BDZ90DRAFT_249295 (A0A316UW87)

Pathway: D-erythroascorbate biosynthesis (cofactor biosynthesis) in Jaminaea rosea.
